A KEGG organism pathway
Organism: Novosphingobium aromaticivorans (Prokaryotes > Bacteria > Alphaproteobacteria > Novosphingobium)
Derived from the reference map by orthology, which does not show that the pathway is active here.

Reaction sequence 1:
Step 1: Toluene => Benzyl alcohol. Benzyl alcohol + 2 Oxidized ferredoxin + H2O <=> Toluene + Oxygen + 2 Reduced ferredoxin + 2 H+ (R02550, EC 1.14.15.26). Catalysed by toluene methyl-monooxygenase: Saro_3845; toluene methyl-monooxygenase electron transfer component: Saro_3846.
Step 2: Benzyl alcohol => Benzaldehyde. Benzyl alcohol + NAD+ <=> Benzaldehyde + NADH + H+ (R01763, EC 1.1.1.90). Catalysed by aryl-alcohol dehydrogenase: Saro_3899, Saro_2504.
Step 3: Benzaldehyde => Benzoate. Benzaldehyde + NAD+ + H2O <=> Benzoate + NADH + H+ (R01419, EC 1.2.1.28). Catalysed by benzaldehyde dehydrogenase (NAD): Saro_1668.

Further reactions:
  3-Hydroxybenzaldehyde => 3-Hydroxybenzoate. 3-Hydroxybenzaldehyde + NAD+ + H2O <=> 3-Hydroxybenzoate + NADH + H+ (R07667, EC 1.2.1.28). Catalysed by benzaldehyde dehydrogenase (NAD): Saro_1668.
  4-Cresol => 4-Hydroxybenzaldehyde. 4-Cresol + 4 Oxidized azurin + H2O <=> 4-Hydroxybenzaldehyde + 4 Reduced azurin + 4 H+ (R02675, EC 1.17.9.1). Catalysed by 4-cresol dehydrogenase (hydroxylating) flavoprotein subunit: Saro_3479, Saro_3875, Saro_1652, Saro_2876, Saro_2962, Saro_3879, Saro_1490, Saro_1492.
  4-Hydroxybenzaldehyde => 4-Hydroxybenzoate. 4-Hydroxybenzaldehyde + NAD+ + H2O <=> 4-Hydroxybenzoate + NADH + H+ (R01293, EC 1.2.1.28). Catalysed by benzaldehyde dehydrogenase (NAD): Saro_1668.
  4-Methylcatechol => 3-Methyl-cis,cis-hexadienedioate. 4-Methylcatechol + Oxygen <=> 3-Methyl-cis,cis-hexadienedioate (R05299, EC 1.13.11.1). Catalysed by catechol 1,2-dioxygenase: Saro_3830.
  3-Methyl-cis,cis-hexadienedioate => 4-Methylmuconolactone. 4-Methylmuconolactone <=> 3-Methyl-cis,cis-hexadienedioate (R05300, EC 5.5.1.1). Catalysed by muconate cycloisomerase: Saro_3828.
  3-Methyl-cis,cis-hexadienedioate <=> 3-Methylmuconolactone (R09229, EC 5.5.1.1). Catalysed by muconate cycloisomerase: Saro_3828.
  3-Chloro-2-methyldienelactone => 3-Chloro-2-methylmaleylacetate. 3-Chloro-2-methyldienelactone + H2O <=> 3-Chloro-2-methylmaleylacetate (R09220, EC 3.1.1.45). Catalysed by carboxymethylenebutenolidase: Saro_0139, Saro_2806.
  2-Chloro-5-methyl-cis-dienelactone => 2-Chloro-5-methylmaleylacetate. 2-Chloro-5-methyl-cis-dienelactone + H2O <=> 2-Chloro-5-methylmaleylacetate (R09222, EC 3.1.1.45). Catalysed by carboxymethylenebutenolidase: Saro_0139, Saro_2806.
  2-Chloro-5-methylmaleylacetate => 5-Methylmaleylacetate. 2-Chloro-5-methylmaleylacetate + NADH + H+ <=> 5-Methylmaleylacetate + NAD+ + Hydrochloric acid (R09223, EC 1.3.1.32). Catalysed by maleylacetate reductase: Saro_2455.
  5-Methylmaleylacetate => 2-Methyl-3-oxoadipate. 5-Methylmaleylacetate + NADH + H+ <=> 2-Methyl-3-oxoadipate + NAD+ (R09224, EC 1.3.1.32). Catalysed by maleylacetate reductase: Saro_2455.
  2,4-Dimethylphenol => 4-Hydroxy-3-methylbenzaldehyde. 2,4-Dimethylphenol + 4 Oxidized azurin + H2O <=> 4-Hydroxy-3-methylbenzaldehyde + 4 Reduced azurin + 4 H+ (R11194, EC 1.17.9.1). Catalysed by 4-cresol dehydrogenase (hydroxylating) flavoprotein subunit: Saro_3479, Saro_3875, Saro_1652, Saro_2876, Saro_2962, Saro_3879, Saro_1490, Saro_1492.

This pathway is Toluene degradation - Novosphingobium aromaticivorans.
KEGG pathway nar00623
Class: Metabolism > Xenobiotics biodegradation and metabolism
